Fatty acid degradation - Paenibacillus terrae
KEGG pathway pta00071
Organism: Paenibacillus terrae (Prokaryotes > Bacteria > Bacilli > Paenibacillus)
Projected from a reference pathway through KEGG orthologs, so not all of it need apply to this organism.
Class: Metabolism > Lipid metabolism

Reactions
3-Oxohexanoyl-CoA <=> Butanoyl-CoA + Acetyl-CoA. Acetyl-CoA + Butanoyl-CoA <=> CoA + 3-Oxohexanoyl-CoA (R01177, EC 2.3.1.9). Catalysed by acetyl-CoA C-acetyltransferase: HPL003_14120.
Acetoacetyl-CoA <=> Acetyl-CoA. 2 Acetyl-CoA <=> CoA + Acetoacetyl-CoA (R00238, EC 2.3.1.9). Catalysed by acetyl-CoA C-acetyltransferase: HPL003_14120.
Primary alcohol <=> Aldehyde. Primary alcohol + NAD+ <=> Aldehyde + NADH + H+ (R00623, EC 1.1.1.1). Catalysed by acetaldehyde dehydrogenase / alcohol dehydrogenase: HPL003_24230; alcohol dehydrogenase: HPL003_11415.
Oxidized rubredoxin => Reduced rubredoxin. 2 Reduced rubredoxin + NAD+ + H+ <=> 2 Oxidized rubredoxin + NADH (R02000, EC 1.18.1.3). Catalysed by 3-phenylpropionate/trans-cinnamate dioxygenase ferredoxin reductase component: HPL003_05940.
